# D-Amino acid metabolism - Sanguibacter biliveldensis
KEGG pathway sbil00470
Organism: Sanguibacter biliveldensis (Prokaryotes > Bacteria > Actinomycetota > Sanguibacter)
Projected from a reference pathway through KEGG orthologs, so not all of it need apply to this organism.
Only part of this genome's gene assignments is listed here.
Class: Metabolism > Metabolism of other amino acids

[Reactions]
* L-Alanine <=> D-Alanine (R00401, EC 5.1.1.1). Catalysed by alanine racemase: alr (SANBI_002854).
* D-Alanine => D-Alanyl-D-alanine. ATP + 2 D-Alanine <=> ADP + Orthophosphate + D-Alanyl-D-alanine (R01150, EC 6.3.2.4). Catalysed by D-alanine-D-alanine ligase: SANBI_001104, SANBI_003749.
* D-Glutamine => D-Glutamate. D-Glutamine + H2O <=> D-Glutamate + Ammonia (R01579, EC 3.5.1.2). Catalysed by glutaminase: glsA (SANBI_003725); phosphoribosylformylglycinamidine synthase subunit PurQ / glutaminase: purQ (SANBI_003414).
* D-Glutamate => UDP-N-acetylmuramoyl-L-alanyl-D-glutamate. ATP + UDP-N-acetylmuramoyl-L-alanine + D-Glutamate <=> ADP + Orthophosphate + UDP-N-acetylmuramoyl-L-alanyl-D-glutamate (R02783, EC 6.3.2.9). Catalysed by UDP-N-acetylmuramoylalanine--D-glutamate ligase: murD (SANBI_002237).
* L-Glutamate <=> D-Glutamate (R00260, EC 5.1.1.3). Catalysed by glutamate racemase: murI (SANBI_002457).
* LL-2,6-Diaminoheptanedioate <=> meso-2,6-Diaminoheptanedioate (R02735, EC 5.1.1.7). Catalysed by diaminopimelate epimerase: dapF (SANBI_002264).
* meso-2,6-Diaminoheptanedioate => L-Lysine. meso-2,6-Diaminoheptanedioate <=> L-Lysine + CO2 (R00451, EC 4.1.1.20). Catalysed by diaminopimelate decarboxylase: lysA (SANBI_000967).
